Selenocompound metabolism - Lepisosteus oculatus (spotted gar)
KEGG pathway loc00450
Organism: Lepisosteus oculatus (spotted gar) (Eukaryotes > Animals > Fishes > other Actinopterygii)
The steps and any description are KEGG's general ones. This genome's genes are matched to them by orthology.
Class: Metabolism > Metabolism of other amino acids

Reactions
  L-Selenocysteine => L-Alanine + Hydrogen selenide. L-Selenocysteine + Reduced acceptor <=> Hydrogen selenide + L-Alanine + Acceptor (R03599, EC 4.4.1.16). Catalysed by selenocysteine lyase: scly (102683137).
  Hydrogen selenide => Selenophosphoric acid. ATP + Hydrogen selenide + H2O <=> AMP + Selenophosphoric acid + Orthophosphate (R03595, EC 2.7.9.3). Catalysed by selenide, water dikinase: sephs3 (102682412), sephs1 (102690074).
  O-Phosphoseryl-tRNA(Sec) + Selenophosphoric acid => L-Selenocysteinyl-tRNA(Sec). O-Phosphoseryl-tRNA(Sec) + Selenophosphoric acid + H2O <=> L-Selenocysteinyl-tRNA(Sec) + 2 Orthophosphate (R08224, EC 2.9.1.2). Catalysed by O-phospho-L-seryl-tRNASec:L-selenocysteinyl-tRNA synthase: sepsecs (102697287).
  Selenate => Adenylyl selenate. ATP + Selenate <=> Diphosphate + Adenylyl selenate (R04929, EC 2.7.7.4). Catalysed by 3'-phosphoadenosine 5'-phosphosulfate synthase: papss2b (102685388), papss1 (102691078).
  Se-Methyl-L-selenocysteine => Methaneselenol. Se-Methyl-L-selenocysteine + H2O <=> Pyruvate + Ammonia + Methaneselenol (R09366, EC 4.4.1.1, 4.4.1.13). Catalysed by kynurenine---oxoglutarate transaminase / cysteine-S-conjugate beta-lyase / glutamine---phenylpyruvate transaminase: ccbl2 (102689615), kyat1 (102690907); cystathionine gamma-lyase: cth (102694824).
  Se-Methyl-L-selenocysteine => Methylselenopyruvate. Se-Methyl-L-selenocysteine + 4-Methylthio-2-oxobutanoic acid <=> Methylselenopyruvate + L-Methionine (R09373, EC 2.6.1.-). Catalysed by kynurenine---oxoglutarate transaminase / cysteine-S-conjugate beta-lyase / glutamine---phenylpyruvate transaminase: ccbl2, kyat1.
  L-Selenocystathionine => Selenohomocysteine. L-Selenocystathionine + H2O <=> Selenohomocysteine + Ammonia + Pyruvate (R04941, EC 4.4.1.13). Catalysed by kynurenine---oxoglutarate transaminase / cysteine-S-conjugate beta-lyase / glutamine---phenylpyruvate transaminase: ccbl2, kyat1.
  Selenohomocysteine => L-Selenomethionine. Selenohomocysteine + 5-Methyltetrahydropteroyltri-L-glutamate <=> L-Selenomethionine + Tetrahydropteroyltri-L-glutamate (R09365, EC 2.1.1.13). Catalysed by 5-methyltetrahydrofolate--homocysteine methyltransferase: mtr (102682398).
  L-Selenomethionine => Methaneselenol. L-Selenomethionine + H2O <=> Methaneselenol + Ammonia + 2-Oxobutanoate (R04770, EC 4.4.1.1). Catalysed by cystathionine gamma-lyase: cth.
  L-Selenomethionine => Selenomethionyl-tRNA(Met). ATP + L-Selenomethionine + tRNA(Met) <=> AMP + Diphosphate + Selenomethionyl-tRNA(Met) (R04773, EC 6.1.1.10). Catalysed by methionyl-tRNA synthetase: mars1 (102684256), mars2 (102690132).
  Selenite => Hydrogen selenide. Hydrogen selenide + 3 NADP+ + 3 H2O <=> Selenite + 3 NADPH + 5 H+ (R03596, EC 1.8.1.9). Catalysed by thioredoxin reductase (NADPH): txnrd3 (102688096), txnrd2.2 (102692781).
  L-Seryl-tRNA(Sec) => O-Phosphoseryl-tRNA(Sec). L-Seryl-tRNA(Sec) + ATP <=> O-Phosphoseryl-tRNA(Sec) + ADP (R08223, EC 2.7.1.164). Catalysed by O-phosphoseryl-tRNA(Sec) kinase: pstk (102696251).
  Methylselenic acid => Methaneselenol. 2 NADPH + 2 H+ + Methylselenic acid <=> 2 NADP+ + 2 H2O + Methaneselenol (R09372, EC 1.8.1.9). Catalysed by thioredoxin reductase (NADPH): txnrd3, txnrd2.2.
